Fatty Acid Degradation in Stenotrophomonas koreensis DSM 17805
Subsystem of EMBL GEMs Stenotrophomonas koreensis DSM 17805, a genome-scale metabolic model of Stenotrophomonas koreensis DSM 17805. It holds 3 reactions and 3 genes.
The model file names no subsystems; reactions are grouped by the subsystem or pathway that their identifiers have in BiGG, VMH, KEGG or MetaCyc, so a group may be only a fragment of its pathway.

- Crotonoyl-CoA + H+ + NADH => Butanoyl-CoA + NAD+ in the cytosol. Acyl-CoA dehydrogenase (butanoyl-CoA) (EC 1.3.99.2), encoded by WP_057666009.1.
- H+ + Trans-Hex-2-enoyl-CoA + NADH => Hexanoyl-CoA (n-C6:0CoA) + NAD+ in the cytosol. Acyl-CoA dehydrogenase (hexanoyl-CoA) (EC 1.3.1.44), encoded by WP_057666009.1 or WP_057667541.1.
- ATP + CoA + Tetradecanoate (n-C14:0) => AMP + Diphosphate + Tetradecanoyl-CoA (n-C14:0CoA) in the cytosol. Fatty acid  CoA ligase  tetradecanoate, encoded by WP_057667448.1.

Genes: WP_057666009.1, WP_057667541.1, WP_057667448.1